A KEGG organism pathway
Organism: Bubalus kerabau (carabao) (Eukaryotes > Animals > Mammals > Artiodactyla)
Projected from a reference pathway through KEGG orthologs, so not all of it need apply to this organism.
Only part of this genome's gene assignments is listed here.

## Interactions and regulation (reference wiring, genes placed by orthology)
Key: -> activation, -| inhibition, => induced expression, =| repressed expression, --- binding, -+- dissociation, ..> indirect effect, -/- lost interaction, ... state change.
IRAK4 --- MYD88; IRAK1
IRAK1 phosphorylates NFKBIA
NFKBIA --- REL
FBXW11/BTRC -> NFKBIA (ubiquitination)
DUOX1/DUOX2 -> Hydrogen peroxide
MAP3K4 -> MAP2K3 (phosphorylation)
MAP2K3 -> MAPK12 group (MAPK12, MAPK11, MAPK14, MAPK13) (phosphorylation)
MAPK12 group -> ATF2 (phosphorylation)
UBE2D4 group (UBE2D4, UBE2D1, UBE2D3, 129639235 [UBE2D]) --- UBE2V1; BIRC2/BIRC3
UBE2V1 --- UBE2N
BIRC2/BIRC3 --- UBE2N
BIRC2/BIRC3 --- CASP8 (ubiquitination)
CASP8 --- FADD
MAP3K7 -> MAP2K7 (phosphorylation)
MAP3K7 --- TAB2
MAP2K7 -> MAPK8/MAPK9/MAPK10 (phosphorylation)
IKBKB -> NFKB1 (phosphorylation)
FAF1 -| NFKB1

## Genes
PGLYRP1 (129631361): peptidoglycan recognition protein [K01446]
PGLYRP2 (129641948): peptidoglycan recognition protein [K01446]
PGLYRP4 (129656026): peptidoglycan recognition protein [K01446]
PGLYRP3 (129656386): peptidoglycan recognition protein [K01446]
FADD (129652227): FAS-associated death domain protein [K02373]
NFKB1 (129657537): nuclear factor NF-kappa-B p105 subunit [K02580]
FBXW11 (129632855): F-box and WD-40 domain protein 1/11 [K03362]
BTRC (129637020): F-box and WD-40 domain protein 1/11 [K03362]
CASP8 (129646629): caspase 8 [K04398; EC 3.4.22.61]
TAB2 (129620132): TAK1-binding protein 2 [K04404]
MAP3K7 (129619945): mitogen-activated protein kinase kinase kinase 7 [K04427; EC 2.7.11.25]
MAP3K4 (129620234): mitogen-activated protein kinase kinase kinase 4 [K04428; EC 2.7.11.25]
MAP2K7 (129626534): mitogen-activated protein kinase kinase 7 [K04431; EC 2.7.12.2]
MAP2K3 (129649166): mitogen-activated protein kinase kinase 3 [K04432; EC 2.7.12.2]
MAPK8 (129621619): mitogen-activated protein kinase 8/9/10 (c-Jun N-terminal kinase) [K04440; EC 2.7.11.24]
MAPK9 (129622338): mitogen-activated protein kinase 8/9/10 (c-Jun N-terminal kinase) [K04440; EC 2.7.11.24]
MAPK10 (129658072): mitogen-activated protein kinase 8/9/10 (c-Jun N-terminal kinase) [K04440; EC 2.7.11.24]
MAPK12 (129636274): p38 MAP kinase [K04441; EC 2.7.11.24]
MAPK11 (129636337): p38 MAP kinase [K04441; EC 2.7.11.24]
MAPK14 (129645985): p38 MAP kinase [K04441; EC 2.7.11.24]
MAPK13 (129645986): p38 MAP kinase [K04441; EC 2.7.11.24]
JUN (129655379): transcription factor AP-1 [K04448]
ATF2 (129646261): cyclic AMP-dependent transcription factor ATF-2 [K04450]
MYD88 (129635171): myeloid differentiation primary response protein MyD88 [K04729]
IRAK1 (129639749): interleukin-1 receptor-associated kinase 1 [K04730; EC 2.7.11.1]
IRAK4 (129652580): interleukin-1 receptor-associated kinase 4 [K04733; EC 2.7.11.1]
NFKBIA (129634376): NF-kappa-B inhibitor alpha [K04734]
UBE2D4 (129635274): ubiquitin-conjugating enzyme E2 D [K06689; EC 2.3.2.23]
UBE2D1 (129637056): ubiquitin-conjugating enzyme E2 D [K06689; EC 2.3.2.23]
129639235: ubiquitin-conjugating enzyme E2 D [K06689; EC 2.3.2.23]
UBE2D3 (129657542): ubiquitin-conjugating enzyme E2 D [K06689; EC 2.3.2.23]
IKBKB (129642972): inhibitor of nuclear factor kappa-B kinase subunit beta [K07209; EC 2.7.11.10]
REL (129623122): c-Rel proto-oncogene protein [K09254]
UBE2N (129655336): ubiquitin-conjugating enzyme E2 N [K10580; EC 2.3.2.23]
UBE2V1 (129626082): ubiquitin-conjugating enzyme E2 variant [K10704]
DUOX1 (129620612): dual oxidase [K13411; EC 1.6.3.1, 1.11.1.-]
DUOX2 (129622116): dual oxidase [K13411; EC 1.6.3.1, 1.11.1.-]
BIRC2 (129628094): baculoviral IAP repeat-containing protein 2/3 [K16060]
BIRC3 (129628097): baculoviral IAP repeat-containing protein 2/3 [K16060]
FAF1 (129655471): FAS-associated factor 1 [K20703]

This pathway is Toll and Imd signaling pathway - Bubalus kerabau (carabao).
KEGG pathway bke04624
Class: Organismal Systems > Immune system
